One subsystem of KBase model GCF_000196235.1, a genome-scale metabolic model of Arthrobacter sp. FB24: 11 reactions and 16 genes.
The model file names no subsystems; reactions are grouped by the subsystem or pathway that their identifiers have in BiGG, VMH, KEGG or MetaCyc, so a group may be only a fragment of its pathway.

- NAD + CoA + 3-Oxo-2-methylpropanoate <-> NADH + CO2 + Propionyl-CoA in the cytosol. 2-Methyl-3-oxopropanoate:NAD+ oxidoreductase (CoA-propanoylating) (EC 1.2.1.27), encoded by ARTH_RS04230 or (ARTH_RS02160 and ARTH_RS06705). KEGG R00922.
- H2O + Oxaloacetate + Propionyl-CoA -> CoA + H+ + 2-Methylcitrate in the cytosol. propanoyl-CoA:oxaloacetate C-propanoyltransferase (thioester-hydrolysing, 1-carboxyethyl-forming) (EC 2.3.3.5, 4.1.3.31), encoded by ARTH_RS07740. KEGG R00931.
- 2-Methylcitrate <-> H2O + cis-2-Methylaconitate in the cytosol. 2-Hydroxybutane-1,2,3-tricarboxylate hydro-lyase (EC 4.2.1.79), encoded by ARTH_RS07750. KEGG R04424.
- Methylisocitrate <-> H2O + cis-2-Methylaconitate in the cytosol. (2S,3R)-3-Hydroxybutane-1,2,3-tricarboxylate hydro-lyase (EC 4.2.1.99), encoded by ARTH_RS08345. KEGG R04425.
- Phosphate + Propionyl-CoA <-> CoA + Propionyl phosphate in the cytosol. propanoyl-CoA:phosphate propanoyltransferase (EC 2.3.1.-, 2.3.1.222, 2.3.1.8), encoded by ARTH_RS16440. KEGG R00921.
- ATP + Propionate <-> ADP + Propionyl phosphate in the cytosol. ATP:propanoate phosphotransferase (EC 2.7.2.1, 2.7.2.15), encoded by ARTH_RS16430. KEGG R01353.
- ATP + CoA + Propionate <-> ADP + Phosphate + Propionyl-CoA in the cytosol. Propanoate:CoA ligase (ADP-forming) (EC 6.2.1.13), encoded by ARTH_RS02225 and ARTH_RS08945 and ARTH_RS02605 and ARTH_RS07760 and ARTH_RS17130 and ARTH_RS02720. KEGG R00920.
- Methylisocitrate <-> Pyruvate + Succinate in the cytosol. (2S,3R)-3-hydroxybutane-1,2,3-tricarboxylate pyruvate-lyase (succinate-forming) (EC 4.1.3.30), encoded by ARTH_RS07745. KEGG R00409.
- PPi + Propionyladenylate -> ATP + Propionate in the cytosol. ATP:propanoate adenylyltransferase (EC 6.2.1.1, 6.2.1.17), encoded by ARTH_RS02225 and ARTH_RS08945 and ARTH_RS02605 and ARTH_RS07760 and ARTH_RS17130 and ARTH_RS02720. KEGG R01354.
- CoA + Propionyladenylate -> AMP + H+ + Propionyl-CoA in the cytosol. Propionyladenylate:CoA propionyltransferase (EC 6.2.1.1, 6.2.1.17), encoded by ARTH_RS02225 and ARTH_RS08945 and ARTH_RS02605 and ARTH_RS07760 and ARTH_RS17130 and ARTH_RS02720. KEGG R00926.
- Acetate + Acetoacetyl-CoA <-> Acetyl-CoA + Acetoacetate in the cytosol. Acetoacetyl-CoA:acetate CoA-transferase (EC 2.8.3.-, 2.8.3.8), encoded by ARTH_RS09430. KEGG R01359.

Genes: ARTH_RS04230, ARTH_RS02160, ARTH_RS06705, ARTH_RS07740, ARTH_RS07745, ARTH_RS16440, ARTH_RS02225, ARTH_RS08945, ARTH_RS02605, ARTH_RS07760, ARTH_RS17130, ARTH_RS02720, ARTH_RS07750, ARTH_RS16430, ARTH_RS08345, ARTH_RS09430

Subsystem: Propanoate metabolism